MapMan bin: Amino acid metabolism > biosynthesis > shikimate family > shikimate pathway > 5-enolpyruvyl-shikimate 3-phosphate (EPSP) synthase
Species: Glycine max
Database: MapMan bin assignment (PLAZA 5.0)
Identifier: 4.1.5.1.5
Parent bin: Amino acid metabolism > biosynthesis > shikimate family > shikimate pathway

Genes assigned to this bin (2):
- LOC100789268 (3-phosphoshikimate 1-carboxyvinyltransferase 2)
- LOC100811089 (3-phosphoshikimate 1-carboxyvinyltransferase 2)
